MapMan bin: RNA processing > RNA modification > tRNA methylation > tRNA cytidine-methyltransferase (TRM140)
Species: Lolium perenne
Database: MapMan bin assignment (PLAZA 5.0)
Identifier: 16.5.7.13
Parent bin: RNA processing > RNA modification > tRNA methylation

Genes assigned to this bin (1):
- V3.Lp_chr4_0G26728
